Glycine cleavage in Xanthomonas campestris pv. campestris ATCC 33913

Genome GCF_000007145.1 (Gammaproteobacteria); 5 of 5 orthologous groups present.

- GcvP1, Glycine cleavage system protein P (pyridoxal-binding), N-terminal domain (COG0403; EC 1.4.4.2): XCC_RS05770 (WP_011036312.1, 975 aa)
  N(6)-[(R)-lipoyl]-L-lysyl-[glycine-cleavage complex H protein] + glycine + H(+) = N(6)-[(R)-S(8)-aminomethyldihydrolipoyl]-L-lysyl-[glycine-cleavage complex H protein] + CO2
- GcvP2, Glycine cleavage system protein P (pyridoxal-binding), C-terminal domain (COG1003; EC 1.4.4.2): XCC_RS05770 (WP_011036312.1, 975 aa)
  N(6)-[(R)-lipoyl]-L-lysyl-[glycine-cleavage complex H protein] + glycine + H(+) = N(6)-[(R)-S(8)-aminomethyldihydrolipoyl]-L-lysyl-[glycine-cleavage complex H protein] + CO2
- GcvT, Glycine cleavage system protein T (aminomethyltransferase) (COG0404; EC 2.1.2.10): XCC_RS14905 (WP_011038002.1, 369 aa)
  N(6)-[(R)-S(8)-aminomethyldihydrolipoyl]-L-lysyl-[protein] + (6S)-5,6,7,8-tetrahydrofolate = N(6)-[(R)-dihydrolipoyl]-L-lysyl-[protein] + (6R)-5,10-methylene-5,6,7,8-tetrahydrofolate + NH4(+)
- GcvH, Glycine cleavage system protein H (lipoate-binding) (COG0509): XCC_RS14900 (WP_011038001.1, 131 aa)
- Lpd, Dihydrolipoyl dehydrogenase (COG1249; EC 1.8.1.4): XCC_RS02815 (WP_011035792.1, 615 aa), XCC_RS07745 (WP_011036671.1, 478 aa), XCC_RS13400 (WP_011037709.1, 456 aa), XCC_RS20155 (WP_011038966.1, 460 aa)
  N(6)-[(R)-dihydrolipoyl]-L-lysyl-[protein] + NAD(+) = N(6)-[(R)-lipoyl]-L-lysyl-[protein] + NADH + H(+)
